Organism: Brassica rapa ssp. Pekinensis
Source: ChinesecabbageCyc enzyme list, placed on PMN pathways by enzyme name (computationally predicted pathway/genome database)

Steps:
1. ATP + D-myo-inositol 1,3,4,5,6-pentakisphosphate => ADP + phytate + H+ (EC 2.7.1.158)
   enzyme: inositol-1,3,4,5,6-pentakisphosphate 2-kinase, encoded by BRAA09G020370.3.5C, BRAA08G027520.3.5C
2. ATP + phytate => ADP + 1D-myoinositol 5-diphosphate 1,2,3,4,6-pentakisphosphate (EC 2.7.4.21)
   enzyme: inositol hexakisphosphate kinase, encoded by BRAA03G006630.3.5C, BRAA09G007260.3.5C, BRAA03G030960.3.5C, BRAA09G022140.3.5C, BRAA09G038900.3.5C, BRAA04G009640.3.5C, BRAA10G024390.3.5C, BRAA10G029820.3.5C, BRAA05G016420.3.5C, BRAA06G029940.3.5C, BRAA06G038580.3.5C, BRAA07G005680.3.5C, BRAA07G008510.3.5C, BRAA01G026180.3.5C, BRAA01G028640.3.5C, BRAA01G046130.3.5C, BRAA08G012850.3.5C, BRAA02G033270.3.5C, BRAA02G047520.3.5C
3. 1D-myoinositol 5-diphosphate 1,2,3,4,6-pentakisphosphate + ATP => 3,5-bisdiphosphoinositol-1D-myo-inositol 2,3,4,6-tetrakisphosphate + ADP (EC 2.7.4.24)
   no enzyme is linked to this step in the database
4. ATP + phytate => ADP + 1D-myo-inositol 1-diphosphate 2,3,4,5,6-pentakisphosphate (EC 2.7.4.24)
   enzyme: inositol hexakisphosphate 1-kinase, encoded by BRAA03G006630.3.5C, BRAA03G030960.3.5C, BRAA09G022140.3.5C, BRAA09G038900.3.5C, BRAA04G009640.3.5C, BRAA10G024390.3.5C, BRAA05G016420.3.5C, BRAA06G029940.3.5C, BRAA07G005680.3.5C, BRAA07G008510.3.5C, BRAA01G026180.3.5C, BRAA01G028640.3.5C, BRAA01G046130.3.5C, BRAA08G012850.3.5C, BRAA02G033270.3.5C, BRAA02G047520.3.5C
   follows step 1
5. 1D-myo-inositol 1-diphosphate 2,3,4,5,6-pentakisphosphate + ATP => 1D-myo-inositol 1,5-bis(diphosphate) 2,3,4,6-tetrakisphosphate + ADP (EC 2.7.4.21, 2.7.4.24)
   enzyme: 1-diphosphoinositol pentakisphosphate 5-kinase, encoded by BRAA03G006630.3.5C, BRAA09G007260.3.5C, BRAA03G030960.3.5C, BRAA09G022140.3.5C, BRAA09G038900.3.5C, BRAA04G009640.3.5C, BRAA10G024390.3.5C, BRAA10G029820.3.5C, BRAA05G016420.3.5C, BRAA06G029940.3.5C, BRAA06G038580.3.5C, BRAA07G005680.3.5C, BRAA07G008510.3.5C, BRAA01G026180.3.5C, BRAA01G028640.3.5C, BRAA01G046130.3.5C, BRAA08G012850.3.5C, BRAA02G033270.3.5C, BRAA02G047520.3.5C
6. ATP + phytate + H+ => ADP + 1D-myo-inositol 3-diphosphate 1,2,4,5,6-pentakisphosphate (EC 2.7.4)
   no enzyme is linked to this step in the database
   follows step 1
7. 1D-myo-inositol 3-diphosphate 1,2,4,5,6-pentakisphosphate + ATP => 3,5-bisdiphosphoinositol-1D-myo-inositol 2,3,4,6-tetrakisphosphate + ADP + H+ (EC 2.7.4.24)
   no enzyme is linked to this step in the database
8. 1D-myoinositol 5-diphosphate 1,2,3,4,6-pentakisphosphate + ATP => 1D-myo-inositol 1,5-bis(diphosphate) 2,3,4,6-tetrakisphosphate + ADP (EC 2.7.4.24)
   enzyme: 5-diphosphoinositol-pentakisphosphate 1-kinase, encoded by BRAA03G006630.3.5C, BRAA03G030960.3.5C, BRAA09G022140.3.5C, BRAA09G038900.3.5C, BRAA04G009640.3.5C, BRAA10G024390.3.5C, BRAA05G016420.3.5C, BRAA06G029940.3.5C, BRAA07G005680.3.5C, BRAA07G008510.3.5C, BRAA01G026180.3.5C, BRAA01G028640.3.5C, BRAA01G046130.3.5C, BRAA08G012850.3.5C, BRAA02G033270.3.5C, BRAA02G047520.3.5C
   follows step 2
9. ATP + D-myo-inositol 1,3,4,5,6-pentakisphosphate => a diphospho-1D-myo-inositol tetrakisphosphate + ADP (EC 2.7.1)
   no enzyme is linked to this step in the database

Genes (21): BRAA09G020370.3.5C, BRAA08G027520.3.5C, BRAA03G006630.3.5C, BRAA09G007260.3.5C, BRAA03G030960.3.5C, BRAA09G022140.3.5C, BRAA09G038900.3.5C, BRAA04G009640.3.5C, BRAA10G024390.3.5C, BRAA10G029820.3.5C, BRAA05G016420.3.5C, BRAA06G029940.3.5C, BRAA06G038580.3.5C, BRAA07G005680.3.5C, BRAA07G008510.3.5C, BRAA01G026180.3.5C, BRAA01G028640.3.5C, BRAA01G046130.3.5C, BRAA08G012850.3.5C, BRAA02G033270.3.5C, BRAA02G047520.3.5C

This is the pathway inositol diphosphates biosynthesis

Identifier: PWY-6369
Synonyms: diphosphorylated inositol polyphosphates biosynthesis; inositol pyrophosphates biosynthesis
Pathway class: Cyclitol Biosynthesis
Evidence in the reference record: computational

Summary (from the reference record of this pathway):
In the early 1990s, two groups working independently discovered a novel subgroup of the inositol phosphate signaling family in which diphosphate groups are added to D-myo-inositol 1,3,4,5,6-pentakisphosphate and 1D-myo-inositol 1,2,3,4,5,6-hexakisphosphate [PMID 8440693, 8382679], forming compounds that are now known as "inositol pyrophosphates" or "diphosphoinositol polyphosphates" [PMID 16429326]. These molecules have been reported to be involved in the regulation of vesicle trafficking [PMID 12391334], transcription [PMID 12828642], chemotaxis [PMID 13678580], telomere maintenance [PMID 15561716, 15665079], apoptosis [PMID 15533939, 11337497], and DNA repair [PMID 11851397], and to mediate environmental stress responses [PMID 11956213, 15316027, 15342793, 15936174].

The concentration of the molecules appear to be tightly regulated with an extremely rapid turnover [PMID 19326391]. By inhibiting the enzymes that remove the pyrophosphate groups (encoded by NUDT3, NUDT4, NUDT10 and NUDT11) it was possible to calculate that their cellular pools were normally turning over at least 10 times every 40 min [PMID 8343137].

The pathway that leads to the biosynthesis of inositol pyrophosphates has been illucidated. Two main classes of enzymes are involved in yeast and mammals: 5-kinases (encoded in mammals by IP6K1, IP6K2 and IP6K3, and in yeast by KcsI) [PMID 10574768, 11502751] and 1/3 kinases (encoded in mammals by PPIP5K1 and PPIP5K2 and in yeast by Vip1) [PMID 17412958, 18981179].

All of these enzymes can phosphorylate 1D-myo-inositol 1,2,3,4,5,6-hexakisphosphate, generating either 1D-myoinositol 5-diphosphate 1,2,3,4,6-pentakisphosphate (in the case of IP6K) or a mixture of 1D-myo-inositol 1-diphosphate 2,3,4,5,6-pentakisphosphate and 1D-myo-inositol 3-diphosphate 1,2,4,5,6-pentakisphosphate (in the case of PPIP5K). These compounds, which contain a single pyrophosphate, are also known simply as InsP7. In addition, each enzyme class can continue to phosphorylate the product of the other enzyme class, resulting in a mixture of 1D-myo-inositol 1,5-bis(diphosphate) 2,3,4,6-tetrakisphosphate and 3,5-bisdiphosphoinositol-1D-myo-inositol 2,3,4,6-tetrakisphosphate, also known as InsP8 [PMID 18981179].

Another inositol pyrophosphate that is found in cells is a diphospho-1D-myo-inositol tetrakisphosphate, whose exact stereomeric structure has not been defined yet. This compound is synthesized from D-myo-inositol 1,3,4,5,6-pentakisphosphate by the three IP6K [PMID 10827188], as well as the inositol 1,3,4,6-tetrakisphosphate 5-kinase (IPMK) [PMID 11226235].
